L-kynurenine degradation in Bimuria novae-zelandiae CBS 107.79

Class: Amino-acid degradation. Proteins placed by automatic annotation (unreviewed entries).

Sub-pathway: L-alanine and anthranilate from L-kynurenine
Step 1 of 1: kynureninase (EC 3.7.1.3). Genes: BNA5 (BU23DRAFT_579564, A0A6A5VDC6)
  L-kynurenine + H2O = anthranilate + L-alanine + H(+) [RHEA:16813]
  3-hydroxy-L-kynurenine + H2O = 3-hydroxyanthranilate + L-alanine + H(+) [RHEA:25143]
Step 1 of 1: kynureninase (EC 3.7.1.3). Genes: BNA5 (BU23DRAFT_593491, A0A6A5UM64)
  3-hydroxy-L-kynurenine + H2O = 3-hydroxyanthranilate + L-alanine + H(+) [RHEA:25143]
  L-kynurenine + H2O = anthranilate + L-alanine + H(+) [RHEA:16813]
